Oxidative Phosphorylation in Marinimicrobium agarilyticum DSM 16975
Subsystem of EMBL GEMs Marinimicrobium agarilyticum DSM 16975, a genome-scale metabolic model of Marinimicrobium agarilyticum DSM 16975. It holds 32 reactions and 65 genes.
The model file names no subsystems; reactions are grouped by the subsystem or pathway that their identifiers have in BiGG, VMH, KEGG or MetaCyc, so a group may be only a fragment of its pathway.

- ADP [cytosol] + Phosphate [cytosol] + 4 H+ [periplasm] -> ATP [cytosol] + 3 H+ [cytosol] + H2O [cytosol]. ATP synthase (four protons for one ATP) (periplasm) (EC 3.6.3.14), encoded by WP_027329764.1 and WP_027329765.1 and WP_027329766.1 and WP_027329767.1 and WP_027329768.1 and WP_027329769.1 and WP_027329770.1 and WP_027329771.1.
- 2 H+ [cytosol] + 0.5 O2 [cytosol] + Ubiquinol-8 [cytosol] -> H2O [cytosol] + Ubiquinone-8 [cytosol] + 2 H+ [periplasm]. Cytochrome oxidase bd (ubiquinol-8: 2 protons) (periplasm), encoded by WP_027328602.1 and WP_036186957.1.
- 4 H+ [cytosol] + 0.5 O2 [cytosol] + Ubiquinol-8 [cytosol] -> H2O [cytosol] + Ubiquinone-8 [cytosol] + 4 H+ [periplasm]. Cytochrome oxidase bo3 (ubiquinol-8: 4 protons) (periplasm), encoded by WP_027329080.1 and WP_051234924.1 and WP_051234926.1 and WP_084645726.1.
- Glycerol 3-phosphate + Ubiquinone-8 -> Dihydroxyacetone phosphate + Ubiquinol-8 in the cytosol. Glycerol-3-phosphate dehydrogenase (ubiquinone-8), encoded by WP_027329695.1.
- Ubiquinone-8 [cytosol] + D-Glucose [periplasm] + H2O [periplasm] -> Ubiquinol-8 [cytosol] + D-Gluconate [periplasm] + H+ [periplasm]. Glucose dehydrogenase (ubiquinone-8 as acceptor) (periplasm), encoded by WP_036186397.1 or WP_084645925.1.
- L-Lactate + Ubiquinone-8 -> Pyruvate + Ubiquinol-8 in the cytosol. L-Lactate dehydrogenase (ubiquinone) (EC 1.1.2.3), encoded by WP_027330705.1 and WP_051235602.1 and WP_051235604.1.
- H2O + Pyruvate + Ubiquinone-8 -> Acetate + CO2 + Ubiquinol-8 in the cytosol. Pyruvate oxidase, encoded by WP_027329083.1.
- 4 H+ [cytosol] + NADH [cytosol] + Ubiquinone-8 [cytosol] -> NAD+ [cytosol] + Ubiquinol-8 [cytosol] + 3 H+ [periplasm]. NADH dehydrogenase (ubiquinone-8 & 3 protons) (periplasm) (EC 1.6.5.3), encoded by WP_027329249.1 and WP_027329250.1 and WP_027329251.1 and WP_027329252.1 and WP_027329253.1 and WP_027329254.1 and WP_027329255.1 and WP_027329256.1 and WP_027329257.1 and WP_027329258.1 and WP_027329259.1 and WP_027329260.1 and WP_084645758.1.
- H+ + NADH + Ubiquinone-8 -> NAD+ + Ubiquinol-8 in the cytosol. NADH dehydrogenase (ubiquinone-8 ), encoded by WP_027329427.1 or WP_027330295.1 or WP_027330586.1.
- H+ + NADPH + Ubiquinone-8 -> NADP+ + Ubiquinol-8 in the cytosol. NADPH Quinone Reductase (Ubiquinone-8), encoded by WP_027331143.1.
- NAD+ + NADPH -> NADH + NADP+ in the cytosol. NAD transhydrogenase (EC 1.6.1.3), encoded by WP_027330939.1 or (WP_027328350.1 and WP_027328352.1).
- 2 H+ [cytosol] + Nitrate [cytosol] + Ubiquinol-8 [cytosol] -> H2O [cytosol] + Nitrite [cytosol] + Ubiquinone-8 [cytosol] + 2 H+ [extracellular space]. Nitrate reductase (Ubiquinol-8), encoded by WP_027329402.1 and WP_027329403.1 and WP_027329404.1 and WP_027329405.1.
- 5 H+ + 3 NADH + Nitrite -> 2 H2O + 3 NAD+ + Ammonium in the cytosol. Nitrite Reductase (NADH) (EC 1.7.1.4), encoded by WP_027328309.1 and WP_027328310.1.
- 2 H+ [cytosol] + Nitrate [cytosol] + Ubiquinol-8 [cytosol] -> H2O [cytosol] + Nitrite [cytosol] + Ubiquinone-8 [cytosol] + 2 H+ [periplasm]. Nitrate reductase (Ubiquinol-8) (periplasm), encoded by WP_027329402.1 and WP_027329403.1 and WP_027329404.1 and WP_027329405.1.
- H+ + NADPH + Ubiquinone -> NADP+ + Ubiquinol in the cytosol. QRr, encoded by WP_027328926.1.
- Ubiquinone-8 + Succinate -> Fumarate + Ubiquinol-8 in the cytosol. Succinate dehydrogenase (irreversible), encoded by WP_027330806.1 and WP_027330807.1 and WP_027330808.1 and WP_027330809.1.
- NADH [cytosol] + NADP+ [cytosol] + 2 H+ [extracellular space] -> 2 H+ [cytosol] + NAD+ [cytosol] + NADPH [cytosol]. NAD(P) transhydrogenase (EC 1.6.1.1), encoded by WP_027328350.1 and WP_027328352.1.
- NADH [cytosol] + NADP+ [cytosol] + 2 H+ [periplasm] -> 2 H+ [cytosol] + NAD+ [cytosol] + NADPH [cytosol]. NAD(P) transhydrogenase (periplasm) (EC 1.6.1.1), encoded by WP_027328350.1 and WP_027328352.1.
- H+ + NADPH + Oxidized thioredoxin -> NADP+ + Reduced thioredoxin in the cytosol. Thioredoxin reductase (NADPH) (EC 1.8.1.9), encoded by WP_027330114.1 or WP_027330294.1 or WP_027330821.1 or (WP_027328195.1 and WP_027330821.1) or (WP_027330294.1 and WP_027330821.1).
- 2 H+ [cytosol] + 2 Ferricytochrome c [cytosol] + Ubiquinol [cytosol] -> 2 H+ [extracellular space] + 2 Ferrocytochrome c C42H53FeN8O6S2 [cytosol] + Ubiquinone [cytosol]. CYO1a, no gene assigned.
- 0.5 O2 + 2 Ferrocytochrome c C42H53FeN8O6S2 -> H2O + 2 Ferricytochrome c in the cytosol. CYO1b, encoded by (WP_027328116.1 and WP_027328117.1 and WP_027328118.1 and WP_027328119.1) or (WP_027329678.1 and WP_027329679.1 and WP_027329680.1 and WP_036187953.1).
- Glycerol 3-phosphate + Menaquinone 8 -> Dihydroxyacetone phosphate + Menaquinol 8 in the cytosol. Glycerol-3-phosphate dehydrogenase (menaquinone-8), encoded by WP_027329695.1.
- 2 H+ [cytosol] + Menaquinol 8 [cytosol] + Nitrate [cytosol] -> H2O [cytosol] + Menaquinone 8 [cytosol] + Nitrite [cytosol] + 2 H+ [extracellular space]. Nitrate reductase (Menaquinol-8), encoded by WP_027329402.1 and WP_027329403.1 and WP_027329404.1 and WP_027329405.1.
- L-Lactate + Menaquinone 8 -> Menaquinol 8 + Pyruvate in the cytosol. L-Lactate dehydrogenase (menaquinone) (EC 1.1.2.3), encoded by WP_027330705.1 and WP_051235602.1 and WP_051235604.1.
- 2 H+ [cytosol] + Menaquinol 8 [cytosol] + Nitrate [cytosol] -> H2O [cytosol] + Menaquinone 8 [cytosol] + Nitrite [cytosol] + 2 H+ [periplasm]. Nitrate reductase (Menaquinol-8) (periplasm), encoded by WP_027329402.1 and WP_027329403.1 and WP_027329404.1 and WP_027329405.1.
- H+ + Menaquinone 8 + NADH -> Menaquinol 8 + NAD+ in the cytosol. NADH dehydrogenase (menaquinone-8 & 0 protons), encoded by WP_027328780.1 or WP_027330586.1.
- 4 H+ [cytosol] + Menaquinone 8 [cytosol] + NADH [cytosol] -> Menaquinol 8 [cytosol] + NAD+ [cytosol] + 3 H+ [periplasm]. NADH dehydrogenase (menaquinone-8 & 3 protons) (periplasm) (EC 1.6.5.3), encoded by WP_027329249.1 and WP_027329250.1 and WP_027329251.1 and WP_027329252.1 and WP_027329253.1 and WP_027329254.1 and WP_027329255.1 and WP_027329256.1 and WP_027329257.1 and WP_027329258.1 and WP_027329259.1 and WP_027329260.1 and WP_084645758.1.
- H+ + Menaquinone 8 + NADPH -> Menaquinol 8 + NADP+ in the cytosol. NADPH Quinone Reductase (Menaquinone-8), encoded by WP_027328780.1.
- 2-Demethylmenaquinone 8 + Glycerol 3-phosphate -> 2-Demethylmenaquinol 8 + Dihydroxyacetone phosphate in the cytosol. Glycerol-3-phosphate dehydrogenase (demethylmenaquinone-8) (EC 1.1.99.5), encoded by WP_027329695.1.
- 2-Demethylmenaquinol 8 [cytosol] + Tetrathionate [periplasm] -> 2-Demethylmenaquinone 8 [cytosol] + 2 H+ [periplasm] + 2 Thiosulfate [periplasm]. Tetrathionate Dehydrogenase Demethylmenaquinol 8 periplasm, no gene assigned.
- 2-Demethylmenaquinone 8 [cytosol] + 4 H+ [cytosol] + NADH [cytosol] -> 2-Demethylmenaquinol 8 [cytosol] + NAD+ [cytosol] + 3 H+ [periplasm]. NADH dehydrogenase (demethylmenaquinone-8 & 3 protons) (periplasm) (EC 1.6.5.3), encoded by WP_027329249.1 and WP_027329250.1 and WP_027329251.1 and WP_027329252.1 and WP_027329253.1 and WP_027329254.1 and WP_027329255.1 and WP_027329256.1 and WP_027329257.1 and WP_027329258.1 and WP_027329259.1 and WP_027329260.1 and WP_084645758.1.
- 2-Demethylmenaquinone 8 + H+ + NADH -> 2-Demethylmenaquinol 8 + NAD+ in the cytosol. NADH dehydrogenase (demethylmenaquinone-8 & 0 protons), encoded by WP_027330586.1.

Genes: WP_027329764.1, WP_027329765.1, WP_027329766.1, WP_027329767.1, WP_027329768.1, WP_027329769.1, WP_027329770.1, WP_027329771.1, WP_027328116.1, WP_027328117.1, WP_027328118.1, WP_027328119.1, WP_027329678.1, WP_027329679.1, WP_027329680.1, WP_036187953.1, WP_027328602.1, WP_036186957.1, WP_027329080.1, WP_051234924.1, WP_051234926.1, WP_084645726.1, WP_027329695.1, WP_036186397.1, WP_084645925.1, WP_027330705.1, WP_051235602.1, WP_051235604.1, WP_027328780.1, WP_027330586.1, WP_027329249.1, WP_027329250.1, WP_027329251.1, WP_027329252.1, WP_027329253.1, WP_027329254.1, WP_027329255.1, WP_027329256.1, WP_027329257.1, WP_027329258.1, WP_027329259.1, WP_027329260.1, WP_084645758.1, WP_027329427.1, WP_027330295.1, WP_027331143.1, WP_027330939.1, WP_027328350.1, WP_027328352.1, WP_027329402.1, WP_027329403.1, WP_027329404.1, WP_027329405.1, WP_027328309.1, WP_027328310.1, WP_027329083.1, WP_027328926.1, WP_027330806.1, WP_027330807.1, WP_027330808.1, WP_027330809.1, WP_027330114.1, WP_027330294.1, WP_027330821.1, WP_027328195.1